Path2Models BMID000000140272: Terpenoid backbone biosynthesis
Organism: Drosophila simulans
13 reactions and 17 genes.
The model assigns no subsystems; reactions are grouped by the KEGG pathway of their KEGG reaction, so a group may be only a fragment of its pathway. Arrows are two-way because the pipeline did not curate directions.

- H(+) + CoA + (3S)-3-hydroxy-3-methylglutaryl-CoA(5-) ⇌ acetoacetyl-CoA(4-) + H2O + acetyl-CoA(4-) in the intracellular. acetyl-CoA:acetoacetyl-CoA C-acetyltransferase (thioester-hydrolysing, carboxymethyl-forming) (EC 2.3.3.10, 4.1.3.5), encoded by Dsim_GD11187.
- CoA + acetoacetyl-CoA(4-) ⇌ 2 acetyl-CoA(4-) in the intracellular. Acetyl-CoA:acetyl-CoA C-acetyltransferase (EC 2.3.1.16, 2.3.1.9), encoded by Dsim_GD13606 or Dsim_GD24579.
- Dimethylallyl diphosphate ⇌ Isopentenyl diphosphate in the intracellular. Isopentenyl-diphosphate delta3-delta2-isomerase (EC 5.3.3.2), encoded by Dsim_GD19412.
- Dimethylallyl diphosphate + Isopentenyl diphosphate ⇌ Geranyl diphosphate + diphosphate(3-) in the intracellular. GPPSYN-RXN (EC 2.5.1.1, 2.5.1.10, 2.5.1.29), encoded by Dsim_GD14008 or Dsim_GD25915.
- Geranyl diphosphate + Isopentenyl diphosphate ⇌ diphosphate(3-) + Farnesyl diphosphate in the intracellular. Geranyl-diphosphate:isopentenyl-diphosphate geranyltrans-transferase (EC 2.5.1.1, 2.5.1.10, 2.5.1.29), encoded by Dsim_GD14008 or Dsim_GD25915.
- Farnesyl diphosphate + Isopentenyl diphosphate ⇌ diphosphate(3-) + Geranylgeranyl diphosphate in the intracellular. trans,trans-Farnesyl-diphosphate:isopentenyl-diphosphate farnesyltranstransferase (EC 2.5.1.29), encoded by Dsim_GD14008.
- Farnesyl diphosphate + Isopentenyl diphosphate ⇌ diphosphate(3-) + Dehydrodolichol diphosphate in the intracellular. (2E,6E)-farnesyl-diphosphate:isopentenyl-diphosphate cistransferase (adding 10-55 isopentenyl units) (EC 2.5.1.87), encoded by Dsim_GD16139.
- H(+) + Farnesyl diphosphate + 7 Isopentenyl diphosphate ⇌ 7 diphosphate(3-) + all-trans-decaprenyl diphosphate in the intracellular. (2E,6E)-farnesyl-diphosphate:isopentenyl-diphosphate farnesyltranstransferase (adding 7 isopentenyl units) (EC 2.5.1.91), encoded by Dsim_GD14926 or Dsim_GD16491.
- Farnesyl diphosphate + Protein-cysteine ⇌ diphosphate(3-) + S-Farnesyl protein in the intracellular. farnesyl-diphosphate:protein-cysteine farnesyltransferase (EC 2.5.1.58), encoded by Dsim_GD19096 or Dsim_GD22689.
- H2O + S-Farnesyl protein ⇌ a peptide + Protein C-terminal S-farnesyl-L-cysteine in the intracellular. CAAX protease (EC 3.4.22.-, 3.4.24.84), encoded by Dsim_GD13889 or Dsim_GD25504.
- S-adenosyl-L-homocysteine + Protein C-terminal S-farnesyl-L-cysteine methyl ester ⇌ S-adenosyl-L-methionine + Protein C-terminal S-farnesyl-L-cysteine in the intracellular. S-Adenosyl-L-methionine:protein-C-terminal-S-farnesyl-L-cysteine O-methyltransferase (EC 2.1.1.100), encoded by Dsim_GD14422.
- (R)-Mevalonate-5-diphosphate + ADP ⇌ H(+) + ATP + (R)-5-phosphonatomevalonate(3-) in the intracellular. ATP:(R)-5-phosphomevalonate phosphotransferase (EC 2.7.4.2), encoded by Dsim_GD13720 or Dsim_GD21744.
- H(+) + (R)-5-phosphonatomevalonate(3-) + ADP ⇌ ATP + (R)-mevalonate in the intracellular. ATP:(R)-mevalonate 5-phosphotransferase (EC 2.7.1.36), encoded by Dsim_GD25827.

Genes: Dsim_GD13606, Dsim_GD24579, Dsim_GD11187, Dsim_GD25827, Dsim_GD19412, Dsim_GD13720, Dsim_GD21744, Dsim_GD14008, Dsim_GD25915, Dsim_GD16139, Dsim_GD14926, Dsim_GD16491, Dsim_GD19096, Dsim_GD22689, Dsim_GD13889, Dsim_GD25504, Dsim_GD14422